# Homologous recombination - Cardiobacterium hominis
KEGG pathway chj03440
Organism: Cardiobacterium hominis (Prokaryotes > Bacteria > other Gammaproteobacteria > Cardiobacterium)
Derived from the reference map by orthology, which does not show that the pathway is active here.
Only part of this genome's gene assignments is listed here.
Class: Genetic Information Processing > Replication and repair

Homologous recombination (HR) is essential for the accurate repair of DNA double-strand breaks (DSBs), potentially lethal lesions. HR takes place in the late S-G2 phase of the cell cycle and involves the generation of a single-stranded region of DNA, followed by strand invasion, formation of a Holliday junction, DNA synthesis using the intact strand as a template, branch migration and resolution. It is investigated that RecA/Rad51 family proteins play a central role. The breast cancer susceptibility protein Brca2 and the RecQ helicase BLM (Bloom syndrome mutated) are tumor suppressors that maintain genome integrity, at least in part, through HR.

## Genes
- pnp (NCTC10426_00693): polyribonucleotide nucleotidyltransferase [K00962; EC 2.7.7.8]
- ruvC (NCTC10426_01724): crossover junction endodeoxyribonuclease RuvC [K01159; EC 3.1.21.10]
- dnaB (NCTC10426_00912): replicative DNA helicase [K02314; EC 5.6.2.3]
- dnaG (NCTC10426_01525): DNA primase [K02316; EC 2.7.7.101]
- polA (NCTC10426_00689): DNA polymerase I [K02335; EC 2.7.7.7]
- dnaE (NCTC10426_02251): DNA polymerase III subunit alpha [K02337; EC 2.7.7.7]
- dnaN (NCTC10426_00474): DNA polymerase III subunit beta [K02338; EC 2.7.7.7]
- holC (NCTC10426_00323): DNA polymerase III subunit chi [K02339; EC 2.7.7.7]
- holA (NCTC10426_00486): DNA polymerase III subunit delta [K02340; EC 2.7.7.7]
- dnaX_2 (NCTC10426_02413): DNA polymerase III subunit delta' [K02341; EC 2.7.7.7]
- dnaQ (NCTC10426_02177): DNA polymerase III subunit epsilon [K02342; EC 2.7.7.7]
- dnaX_1 (NCTC10426_01920): DNA polymerase III subunit gamma/tau [K02343; EC 2.7.7.7]
- ssb (NCTC10426_02400): single-strand DNA-binding protein [K03111]
- sbcC (NCTC10426_02046): DNA repair protein SbcC/Rad50 [K03546]
- sbcD (NCTC10426_02047): DNA repair protein SbcD/Mre11 [K03547]
- ruvA (NCTC10426_01725): holliday junction DNA helicase RuvA [K03550]
- ruvB (NCTC10426_01726): holliday junction DNA helicase RuvB [K03551; EC 5.6.2.4]
- recA (NCTC10426_00203): recombination protein RecA [K03553]
- recX (NCTC10426_00202): regulatory protein [K03565]
- recD (NCTC10426_00144): exodeoxyribonuclease V alpha subunit [K03581; EC 3.1.11.5]
- recB (NCTC10426_00145): exodeoxyribonuclease V beta subunit [K03582; EC 3.1.11.5]
- recC (NCTC10426_01554): exodeoxyribonuclease V gamma subunit [K03583; EC 3.1.11.5]
- recF (NCTC10426_00038): DNA replication and repair protein RecF [K03629]
- recN (NCTC10426_00535): DNA repair protein RecN (Recombination protein N) [K03631]
- uvrD (NCTC10426_01826): ATP-dependent DNA helicase UvrD/PcrA/SRS2 [K03657; EC 5.6.2.4]
- priA (NCTC10426_00185): primosomal protein N' (replication factor Y) (superfamily II helicase) [K04066; EC 5.6.2.4]
- recR (NCTC10426_01922): recombination protein RecR [K06187]
- recJ (NCTC10426_01830): single-stranded-DNA-specific exonuclease [K07462; EC 3.1.-.-]
